A KEGG organism pathway
Organism: Pseudomonas cavernae (Prokaryotes > Bacteria > other Gammaproteobacteria > Pseudomonas)
Genes are placed on KEGG's reference pathway by orthology. The organism may not use every step.

[Reaction sequence 1 (genes listed for only part of it)]
1) L-Glutamate => 4-Aminobutanoate. Reaction R00261. No gene is listed for this step.
2) 4-Aminobutanoate <=> Succinate semialdehyde. 4-Aminobutanoate + 2-Oxoglutarate <=> Succinate semialdehyde + L-Glutamate (R01648, EC 2.6.1.19). Catalysed by 5-aminovalerate/4-aminobutyrate aminotransferase: D3880_00560. Alternatively: 4-Aminobutanoate + Pyruvate <=> Succinate semialdehyde + L-Alanine (R10178, EC 2.6.1.96). Catalysed by 4-aminobutyrate---pyruvate transaminase: D3880_00680.
3) Succinate semialdehyde => Succinate. Succinate semialdehyde + NAD+ + H2O <=> Succinate + NADH + H+ (R00713, EC 1.2.1.16). Catalysed by succinate-semialdehyde dehydrogenase / glutarate-semialdehyde dehydrogenase: D3880_00565, D3880_02265, D3880_16580. Alternatively: Succinate semialdehyde + NADP+ + H2O <=> Succinate + NADPH + H+ (R00714, EC 1.2.1.16, 1.2.1.79). Catalysed by succinate-semialdehyde dehydrogenase / glutarate-semialdehyde dehydrogenase: D3880_00565, D3880_02265, D3880_16580.

[Further reactions]
- L-Glutamate <=> Ammonia + 2-Oxoglutarate. L-Glutamate + NAD+ + H2O <=> 2-Oxoglutarate + Ammonia + NADH + H+ (R00243, EC 1.4.1.2). Catalysed by glutamate dehydrogenase: D3880_14450.
- L-Glutamate <=> Ammonia + 2-Oxoglutarate. L-Glutamate + NADP+ + H2O <=> 2-Oxoglutarate + Ammonia + NADPH + H+ (R00248, EC 1.4.1.13, 1.4.1.4). Catalysed by glutamate dehydrogenase (NADP+): D3880_19160; glutamate synthase (NADPH) large chain: D3880_20470; glutamate synthase (NADPH) small chain: D3880_20465.
- L-Glutamine + 2-Oxoglutarate => L-Glutamate. 2 L-Glutamate + NADP+ <=> L-Glutamine + 2-Oxoglutarate + NADPH + H+ (R00114, EC 1.4.1.13). Catalysed by glutamate synthase (NADPH) large chain: D3880_20470; glutamate synthase (NADPH) small chain: D3880_20465.
- L-Glutamate => L-Glutamine. ATP + L-Glutamate + Ammonia <=> ADP + Orthophosphate + L-Glutamine (R00253, EC 6.3.1.2). Catalysed by glutamine synthetase: D3880_22345, D3880_00695, D3880_00965, D3880_00975, D3880_02235, D3880_03870, D3880_08875, D3880_09505, D3880_15390, D3880_19660, D3880_20745.
- L-Glutamine => Ammonia + L-Glutamate. L-Glutamine + H2O <=> L-Glutamate + Ammonia (R00256, EC 3.5.1.38, 6.3.5.5). Catalysed by carbamoyl-phosphate synthase large subunit: D3880_04205; carbamoyl-phosphate synthase small subunit: D3880_04200; glutamin-(asparagin-)ase: D3880_09660.
- L-Glutamine => Carbamoyl phosphate. 2 ATP + L-Glutamine + HCO3- + H2O <=> 2 ADP + Orthophosphate + L-Glutamate + Carbamoyl phosphate (R00575, EC 6.3.5.5). Catalysed by carbamoyl-phosphate synthase large subunit: D3880_04205; carbamoyl-phosphate synthase small subunit: D3880_04200.
- 2-Oxoglutaramate => 2-Oxoglutarate. 2-Oxoglutaramate + H2O <=> 2-Oxoglutarate + Ammonia (R00269, EC 3.5.1.3). Catalysed by omega-amidase: D3880_06030.
- L-Glutamine => D-Glucosamine 6-phosphate. L-Glutamine + D-Fructose 6-phosphate <=> L-Glutamate + D-Glucosamine 6-phosphate (R00768, EC 2.6.1.16). Catalysed by glutamine---fructose-6-phosphate transaminase (isomerizing): glmS (D3880_22475).
- L-Glutamine => 5-Phosphoribosylamine. 5-Phosphoribosylamine + Diphosphate + L-Glutamate <=> L-Glutamine + 5-Phospho-alpha-D-ribose 1-diphosphate + H2O (R01072, EC 2.4.2.14). Catalysed by amidophosphoribosyltransferase: D3880_14665.
- (S)-1-Pyrroline-5-carboxylate <=> L-Glutamate. (S)-1-Pyrroline-5-carboxylate + NAD+ + 2 H2O <=> L-Glutamate + NADH + H+ (R00707, EC 1.2.1.88). Catalysed by RHH-type transcriptional regulator, proline utilization regulon repressor / proline dehydrogenase / delta 1-pyrroline-5-carboxylate dehydrogenase: putA (D3880_16725).
- (S)-1-Pyrroline-5-carboxylate <=> L-Glutamate. (S)-1-Pyrroline-5-carboxylate + NADP+ + 2 H2O <=> L-Glutamate + NADPH + H+ (R00708, EC 1.2.1.88). Catalysed by RHH-type transcriptional regulator, proline utilization regulon repressor / proline dehydrogenase / delta 1-pyrroline-5-carboxylate dehydrogenase: putA.
- L-Alanine <=> Pyruvate. L-Alanine + 2-Oxoglutarate <=> Pyruvate + L-Glutamate (R00258, EC 2.6.1.2). Catalysed by alanine-synthesizing transaminase: D3880_13030.
- Pyruvate => L-Alanine. L-Alanine + NAD+ + H2O <=> Pyruvate + Ammonia + NADH + H+ (R00396, EC 1.4.1.1). Catalysed by alanine dehydrogenase: ald (D3880_01715).
- 2-Oxosuccinamate => Oxaloacetate. 2-Oxosuccinamate + H2O <=> Oxaloacetate + Ammonia (R00348, EC 3.5.1.3). Catalysed by omega-amidase: D3880_06030.
- L-Aspartate => Oxaloacetate. L-Aspartate + H2O + Oxygen <=> Oxaloacetate + Ammonia + Hydrogen peroxide (R00357, EC 1.4.3.16). Catalysed by L-aspartate oxidase: D3880_16840.
- L-Asparagine => L-Aspartate. L-Asparagine + H2O <=> L-Aspartate + Ammonia (R00485, EC 3.5.1.1, 3.5.1.38). Catalysed by L-asparaginase: D3880_22210; glutamin-(asparagin-)ase: D3880_09660.
- L-Aspartate => Fumarate. L-Aspartate <=> Fumarate + Ammonia (R00490, EC 4.3.1.1). Catalysed by aspartate ammonia-lyase: D3880_22205.
- L-Aspartate => N6-(1,2-Dicarboxyethyl)-AMP. GTP + IMP + L-Aspartate <=> GDP + Orthophosphate + N6-(1,2-Dicarboxyethyl)-AMP (R01135, EC 6.3.4.4). Catalysed by adenylosuccinate synthase: D3880_01940.
- N6-(1,2-Dicarboxyethyl)-AMP => Fumarate. N6-(1,2-Dicarboxyethyl)-AMP <=> Fumarate + AMP (R01083, EC 4.3.2.2). Catalysed by adenylosuccinate lyase: D3880_12380.
- L-Aspartate => N-Carbamoyl-L-aspartate. Carbamoyl phosphate + L-Aspartate <=> Orthophosphate + N-Carbamoyl-L-aspartate (R01397, EC 2.1.3.2). Catalysed by aspartate carbamoyltransferase catalytic subunit: D3880_01495.
- L-Aspartate => N-(L-Arginino)succinate. ATP + L-Citrulline + L-Aspartate <=> AMP + Diphosphate + N-(L-Arginino)succinate (R01954, EC 6.3.4.5). Catalysed by argininosuccinate synthase: D3880_16475.
- N-(L-Arginino)succinate => Fumarate. N-(L-Arginino)succinate <=> Fumarate + L-Arginine (R01086, EC 4.3.2.1). Catalysed by argininosuccinate lyase: argH (D3880_21505).

[Compounds on the reference map, across all species]
Ammonia; Pyruvate; L-Glutamate; 2-Oxoglutarate; Oxaloacetate; L-Alanine; Succinate; L-Aspartate; L-Glutamine; Fumarate; L-Asparagine; Citrate; Carbamoyl phosphate; Succinate semialdehyde; 4-Aminobutanoate; D-Glucosamine 6-phosphate; D-Aspartate; N-Carbamoyl-L-aspartate; 2-Oxoglutaramate; N-Acetyl-L-aspartate; 2-Oxosuccinamate; 5-Phosphoribosylamine; N-(L-Arginino)succinate; N6-(1,2-Dicarboxyethyl)-AMP; (S)-1-Pyrroline-5-carboxylate; N-Acetylaspartylglutamate; beta-Citryl-L-glutamate; N-Acetylaspartylglutamylglutamate

This pathway is Alanine, aspartate and glutamate metabolism - Pseudomonas cavernae.
KEGG pathway pcav00250
Class: Metabolism > Amino acid metabolism

[Related pathways]
- Glycolysis / Gluconeogenesis; Citrate cycle (TCA cycle); Arginine biosynthesis; Purine metabolism; Pyrimidine metabolism; Glycine, serine and threonine metabolism; Monobactam biosynthesis; Lysine biosynthesis; Arginine and proline metabolism; Histidine metabolism; beta-Alanine metabolism; Cyanoamino acid metabolism; D-Amino acid metabolism; Glutathione metabolism; Amino sugar and nucleotide sugar metabolism; Pyruvate metabolism; Glyoxylate and dicarboxylate metabolism; Butanoate metabolism; C5-Branched dibasic acid metabolism; Nicotinate and nicotinamide metabolism; Pantothenate and CoA biosynthesis; Porphyrin metabolism; Nitrogen metabolism
